# Protein biosynthesis > mRNA quality control > Exon Junction complex (EJC) > peripheral components

Organism: Oryza sativa Kitaake
Source: MapMan bin assignment (PLAZA 5.0)

Protein biosynthesis > mRNA quality control > Exon Junction complex (EJC) > peripheral components > component RNPS1 (2):
OsKitaake01g479700, OsKitaake05g004700

Protein biosynthesis > mRNA quality control > Exon Junction complex (EJC) > peripheral components > component SRm160 (1):
OsKitaake03g125100

Protein biosynthesis > mRNA quality control > Exon Junction complex (EJC) > peripheral components > component PYM (1):
OsKitaake03g119000

Protein biosynthesis > mRNA quality control > Exon Junction complex (EJC) > peripheral components > component ACINUS (2):
- OsKitaake07g236400
- OsKitaake03g199300

Protein biosynthesis > mRNA quality control > Exon Junction complex (EJC) > peripheral components > component PININ (1):
OsKitaake03g305200

Identifier: 17.3.1.2
Parent bin: Protein biosynthesis > mRNA quality control > Exon Junction complex (EJC)
Child terms with annotated genes: Protein biosynthesis > mRNA quality control > Exon Junction complex (EJC) > peripheral components > component RNPS1 (2); Protein biosynthesis > mRNA quality control > Exon Junction complex (EJC) > peripheral components > component SRm160 (1); Protein biosynthesis > mRNA quality control > Exon Junction complex (EJC) > peripheral components > component PYM (1); Protein biosynthesis > mRNA quality control > Exon Junction complex (EJC) > peripheral components > component ACINUS (2); Protein biosynthesis > mRNA quality control > Exon Junction complex (EJC) > peripheral components > component PININ (1)
